Selenocysteinyl-tRNA(Sec) biosynthesis in Mycolicibacterium gilvum Spyr1

Class: Aminoacyl-tRNA biosynthesis. Proteins placed by automatic annotation (unreviewed entries).

Sub-pathway: L-seryl-tRNA(Sec) from L-serine and tRNA(Sec)
Step 1 of 1: serine--tRNA ligase (EC 6.1.1.11). Genes: serS (Mspyr1_50370, E6TLN1)
  tRNA(Sec) + L-serine + ATP = L-seryl-tRNA(Sec) + AMP + diphosphate + H(+) [RHEA:42580]
  tRNA(Ser) + L-serine + ATP = L-seryl-tRNA(Ser) + AMP + diphosphate + H(+) [RHEA:12292]
